Oxidative phosphorylation in alpha proteobacterium IMCC14465

Class: Energy metabolism. Proteins placed by automatic annotation (unreviewed entries).

Member: cytochrome-c oxidase (EC 7.1.1.9). Genes: IMCC14465_11680 (J9DWF9)
  4 Fe(II)-[cytochrome c] + O2 + 8 H(+)(in) = 4 Fe(III)-[cytochrome c] + 2 H2O + 4 H(+)(out) [RHEA:11436]
